Organism: Propithecus coquereli. Proteins placed by automatic annotation (unreviewed entries).

Member: 3-hydroxyisobutyrate dehydrogenase (EC 1.1.1.31). Genes: ENSPCOG00000013985.1 (A0A2K6EW12)
  3-hydroxy-2-methylpropanoate + NAD(+) = 2-methyl-3-oxopropanoate + NADH + H(+) [RHEA:17681]
Member: 3-hydroxyisobutyryl-CoA hydrolase (EC 3.1.2.4). Genes: ENSPCOG00000024899.1 (A0A2K6GGK6), ENSPCOG00000026002.1 (A0A2K6GLJ4), ENSPCOG00000027488.1 (A0A2K6GTL7)
  3-hydroxy-2-methylpropanoyl-CoA + H2O = 3-hydroxy-2-methylpropanoate + CoA + H(+) [RHEA:20888]

Pathway: L-valine degradation (amino-acid degradation) in Propithecus coquereli.
